EMBL GEMs Fulvimarina manganoxydans CGMCC 1 10972: Pentose phosphate pathway
Organism: Fulvimarina manganoxydans CGMCC 1 10972
12 reactions and 11 genes.
The model file names no subsystems; reactions are grouped by the subsystem or pathway that their identifiers have in BiGG, VMH, KEGG or MetaCyc, so a group may be only a fragment of its pathway.

reaction | equation | compartment | EC | gene rule | PMID
G6PDH2r: Glucose 6-phosphate dehydrogenase | D-Glucose 6-phosphate + Nicotinamide adenine dinucleotide phosphate <-> 6-phospho-D-glucono-1,5-lactone + H+ + Nicotinamide adenine dinucleotide phosphate - reduced | cytosol | 1.1.1.49 | WP_084412322.1 | -
PGL: 6-phosphogluconolactonase | 6-phospho-D-glucono-1,5-lactone + H2O -> 6-Phospho-D-gluconate + H+ | cytosol | 3.1.1.31 | WP_084412319.1 | -
EDD: 6-phosphogluconate dehydratase | 6-Phospho-D-gluconate -> 2-Dehydro-3-deoxy-D-gluconate 6-phosphate + H2O | cytosol | 4.2.1.12 | WP_084412317.1 | -
EDA: 2-dehydro-3-deoxy-phosphogluconate aldolase | 2-Dehydro-3-deoxy-D-gluconate 6-phosphate -> Glyceraldehyde 3-phosphate + Pyruvate | cytosol | 4.1.2.55 | WP_084412202.1 | -
TALA: Transaldolase | Glyceraldehyde 3-phosphate + Sedoheptulose 7-phosphate <-> D-Erythrose 4-phosphate + D-Fructose 6-phosphate | cytosol | 2.2.1.2 | WP_084409571.1 | -
TKT2: Transketolase | D-Erythrose 4-phosphate + D-Xylulose 5-phosphate <-> D-Fructose 6-phosphate + Glyceraldehyde 3-phosphate | cytosol | 2.2.1.1 | WP_084410497.1 or WP_084411486.1 | -
TKT1: Transketolase | Alpha-D-Ribose 5-phosphate + D-Xylulose 5-phosphate <-> Glyceraldehyde 3-phosphate + Sedoheptulose 7-phosphate | cytosol | 2.2.1.1 | WP_084410497.1 or WP_084411486.1 | -
GND: Phosphogluconate dehydrogenase | 6-Phospho-D-gluconate + Nicotinamide adenine dinucleotide phosphate -> CO2 + Nicotinamide adenine dinucleotide phosphate - reduced + D-Ribulose 5-phosphate | cytosol | 1.1.1.44 | WP_084409682.1 | -
RPE: Ribulose 5-phosphate 3-epimerase | D-Ribulose 5-phosphate <-> D-Xylulose 5-phosphate | cytosol | 5.1.3.1 | WP_084410498.1 | -
RPI: Ribose-5-phosphate isomerase | Alpha-D-Ribose 5-phosphate <-> D-Ribulose 5-phosphate | cytosol | 5.3.1.6 | WP_084407949.1 | -
G6PI: Glucose 6 phosphate isomerase | D-Glucose 6-phosphate <-> Beta D glucose 6 phosphate | cytosol | 5.3.1.9 | WP_084410309.1 | -
G6PBDH: Beta-D-Glucose-6-phosphate NADP+ 1-oxoreductase | Nicotinamide adenine dinucleotide phosphate + Beta D glucose 6 phosphate -> 6-phospho-D-glucono-1,5-lactone + H+ + Nicotinamide adenine dinucleotide phosphate - reduced | cytosol | 1.1.1.49 | WP_084412322.1 | -